Serine/threonine-protein kinase PAK 1 (Serine/threonine-protein kinase pak-1, pak-1, UniProt Q94133)

Organism: Caenorhabditis elegans
EC: 2.7.11.1

Regulation:
Ras-related C3 botulinum toxin substrate 1 activates (+) Serine/threonine-protein kinase PAK 1
Serine/threonine-protein kinase PAK 1 activates (+) LIM domain kinase 1

Function:
Required for hypodermal cell fusion, together with cdc-42 and ced-10, leading to embryonic body elongation, which involves dramatic cytoskeletal reorganization (PubMed:8824291). Plays a redundant role with max-2 in dorsal axonal guidance in ventral cord commissural motoneurons and in P neuroblast migration. Acts probably downstream of Rho GTPases mig-2 and ced-10 to regulate these 2 processes (PubMed:17050621). Involved in orientating axonal growth of HSN neurons (PubMed:18499456). During gonad morphogenesis and probably in association with pix-1 and git-1, involved in the migration of distal tip cell (DTC) and in maintaining their sharp tapering morphology. In addition, plays a redundant role with max-2 in DTC-mediated guidance of gonad elongation (PubMed:19023419, PubMed:19797046). May phosphorylate mlc-4 (PubMed:19675126).